Pathway: Purine metabolism - Aneurinibacillus uraniidurans
KEGG pathway aud00230
Organism: Aneurinibacillus uraniidurans (Prokaryotes > Bacteria > Bacilli > Aneurinibacillus)
Derived from the reference map by orthology, which does not show that the pathway is active here.
Only part of this genome's gene assignments is listed here.
Class: Metabolism > Nucleotide metabolism

## De novo purine biosynthesis, PRPP + glutamine => IMP (module M00048, complete in this genome)
(1) 5-Phospho-alpha-D-ribose 1-diphosphate + L-Glutamine => 5-Phosphoribosylamine. 5-Phosphoribosylamine + Diphosphate + L-Glutamate <=> L-Glutamine + 5-Phospho-alpha-D-ribose 1-diphosphate + H2O (R01072, EC 2.4.2.14). Catalysed by amidophosphoribosyltransferase: purF (PO771_17085).
(2) 5-Phosphoribosylamine => 5'-Phosphoribosylglycinamide. ATP + 5-Phosphoribosylamine + Glycine <=> ADP + Orthophosphate + 5'-Phosphoribosylglycinamide (R04144, EC 6.3.4.13). Catalysed by phosphoribosylamine---glycine ligase: purD (PO771_17065).
(3) 5'-Phosphoribosylglycinamide => 5'-Phosphoribosyl-N-formylglycinamide. 10-Formyltetrahydrofolate + 5'-Phosphoribosylglycinamide <=> Tetrahydrofolate + 5'-Phosphoribosyl-N-formylglycinamide (R04325, EC 2.1.2.2). Catalysed by phosphoribosylglycinamide formyltransferase 1: purN (PO771_17075). Alternatively: Formate + ATP + 5'-Phosphoribosylglycinamide <=> ADP + Orthophosphate + 5'-Phosphoribosyl-N-formylglycinamide (R06974, EC 6.3.1.21). Catalysed by phosphoribosylglycinamide formyltransferase 2: purT (PO771_00490).
(4) 5'-Phosphoribosyl-N-formylglycinamide => 2-(Formamido)-N1-(5'-phosphoribosyl)acetamidine. ATP + 5'-Phosphoribosyl-N-formylglycinamide + L-Glutamine + H2O <=> ADP + Orthophosphate + 2-(Formamido)-N1-(5'-phosphoribosyl)acetamidine + L-Glutamate (R04463, EC 6.3.5.3). Catalysed by phosphoribosylformylglycinamidine synthase subunit PurS: purS (PO771_17100); phosphoribosylformylglycinamidine synthase subunit PurQ / glutaminase: purQ (PO771_17095); phosphoribosylformylglycinamidine synthase subunit PurL: purL (PO771_17090).
(5) 2-(Formamido)-N1-(5'-phosphoribosyl)acetamidine => Aminoimidazole ribotide. ATP + 2-(Formamido)-N1-(5'-phosphoribosyl)acetamidine <=> ADP + Orthophosphate + Aminoimidazole ribotide (R04208, EC 6.3.3.1). Catalysed by phosphoribosylformylglycinamidine cyclo-ligase: purM (PO771_17080).
(6) Aminoimidazole ribotide => 5-Carboxyamino-1-(5-phospho-D-ribosyl)imidazole. ATP + Aminoimidazole ribotide + HCO3- <=> ADP + Orthophosphate + 5-Carboxyamino-1-(5-phospho-D-ribosyl)imidazole (R07404, EC 6.3.4.18). Catalysed by 5-(carboxyamino)imidazole ribonucleotide synthase: purK (PO771_17115).
(7) 5-Carboxyamino-1-(5-phospho-D-ribosyl)imidazole <=> 1-(5-Phospho-D-ribosyl)-5-amino-4-imidazolecarboxylate (R07405, EC 5.4.99.18). Catalysed by 5-(carboxyamino)imidazole ribonucleotide mutase: purE (PO771_17120).
(8) 1-(5-Phospho-D-ribosyl)-5-amino-4-imidazolecarboxylate <=> 1-(5'-Phosphoribosyl)-5-amino-4-(N-succinocarboxamide)-imidazole. Reaction R04591.
(9) 1-(5'-Phosphoribosyl)-5-amino-4-(N-succinocarboxamide)-imidazole <=> 1-(5'-Phosphoribosyl)-5-amino-4-imidazolecarboxamide. 1-(5'-Phosphoribosyl)-5-amino-4-(N-succinocarboxamide)-imidazole <=> Fumarate + 1-(5'-Phosphoribosyl)-5-amino-4-imidazolecarboxamide (R04559, EC 4.3.2.2). Catalysed by adenylosuccinate lyase: purB (PO771_17110).
(10) 1-(5'-Phosphoribosyl)-5-amino-4-imidazolecarboxamide => 1-(5'-Phosphoribosyl)-5-formamido-4-imidazolecarboxamide. 10-Formyltetrahydrofolate + 1-(5'-Phosphoribosyl)-5-amino-4-imidazolecarboxamide <=> Tetrahydrofolate + 1-(5'-Phosphoribosyl)-5-formamido-4-imidazolecarboxamide (R04560, EC 2.1.2.3). Catalysed by phosphoribosylaminoimidazolecarboxamide formyltransferase / IMP cyclohydrolase: purH (PO771_17070).
(11) 1-(5'-Phosphoribosyl)-5-formamido-4-imidazolecarboxamide <=> IMP. IMP + H2O <=> 1-(5'-Phosphoribosyl)-5-formamido-4-imidazolecarboxamide (R01127, EC 3.5.4.10). Catalysed by phosphoribosylaminoimidazolecarboxamide formyltransferase / IMP cyclohydrolase: purH.

## Adenine ribonucleotide biosynthesis, IMP => ADP,ATP (module M00049, complete in this genome)
(1) IMP => N6-(1,2-Dicarboxyethyl)-AMP. GTP + IMP + L-Aspartate <=> GDP + Orthophosphate + N6-(1,2-Dicarboxyethyl)-AMP (R01135, EC 6.3.4.4). Catalysed by adenylosuccinate synthase: PO771_00175.
(2) N6-(1,2-Dicarboxyethyl)-AMP => AMP. N6-(1,2-Dicarboxyethyl)-AMP <=> Fumarate + AMP (R01083, EC 4.3.2.2). Catalysed by adenylosuccinate lyase: purB.
(3) AMP <=> ADP. Reaction R00127 or R00333.
(4) ADP <=> ATP. ATP + NDP <=> ADP + Nucleoside triphosphate (R00331, EC 2.7.4.6). Catalysed by nucleoside-diphosphate kinase: ndk (PO771_12610).

## Guanine ribonucleotide biosynthesis, IMP => GDP,GTP (module M00050, partly present)
(1) IMP => Xanthosine 5'-phosphate. IMP + NAD+ + H2O <=> Xanthosine 5'-phosphate + NADH + H+ (R01130, EC 1.1.1.205). Catalysed by IMP dehydrogenase: guaB (PO771_19380).
(2) Xanthosine 5'-phosphate => GMP. ATP + Xanthosine 5'-phosphate + Ammonia <=> AMP + Diphosphate + GMP (R01230, EC 6.3.5.2). Catalysed by GMP synthase (glutamine-hydrolysing): guaA (PO771_17140). Alternatively: ATP + Xanthosine 5'-phosphate + L-Glutamine + H2O <=> AMP + Diphosphate + GMP + L-Glutamate (R01231, EC 6.3.5.2). Catalysed by GMP synthase (glutamine-hydrolysing): guaA.
(3) GMP <=> GDP. Reaction R00332.
(4) GDP <=> GTP. ATP + GDP <=> ADP + GTP (R00330, EC 2.7.4.6). Catalysed by nucleoside-diphosphate kinase: ndk.

## Adenine ribonucleotide degradation, AMP => Urate (module M00958, partly present)
(1) AMP => IMP. Reaction R00181.
(2) IMP => Inosine. IMP + H2O <=> Inosine + Orthophosphate (R01126, EC 3.1.3.5). Catalysed by 5'/3'-nucleotidase: surE (PO771_13665).
(3) From the substrate of step 1: AMP => Adenosine. AMP + H2O <=> Adenosine + Orthophosphate (R00183, EC 3.1.3.5). Catalysed by 5'/3'-nucleotidase: surE.
(4) Adenosine => Inosine. Adenosine + H2O <=> Inosine + Ammonia (R01560, EC 3.5.4.4). Catalysed by purine-nucleoside/S-methyl-5'-thioadenosine phosphorylase / adenosine deaminase: pgeF (PO771_06305).
(5) Inosine <=> Hypoxanthine. Inosine + Orthophosphate <=> Hypoxanthine + alpha-D-Ribose 1-phosphate (R01863, EC 2.4.2.1). Catalysed by purine-nucleoside/S-methyl-5'-thioadenosine phosphorylase / adenosine deaminase: pgeF.
(6) Hypoxanthine => Xanthine. Reaction R01768 or R01769.
(7) Xanthine => Urate. Reaction R02103 or R02107.

## Guanine ribonucleotide degradation, GMP => Urate (module M00959, partly present)
(1) GMP => Guanosine. GMP + H2O <=> Guanosine + Orthophosphate (R01227, EC 3.1.3.5). Catalysed by 5'/3'-nucleotidase: surE.
(2) Guanosine <=> Guanine. Guanosine + Orthophosphate <=> Guanine + alpha-D-Ribose 1-phosphate (R02147, EC 2.4.2.1). Catalysed by purine-nucleoside/S-methyl-5'-thioadenosine phosphorylase / adenosine deaminase: pgeF.
(3) Guanine => Xanthine. Reaction R01676.
(4) Xanthine => Urate. Reaction R02103 or R02107.

## Further reactions
  1-(5'-Phosphoribosyl)-5-amino-4-imidazolecarboxamide <=> 5-Amino-4-imidazolecarboxyamide. 1-(5'-Phosphoribosyl)-5-amino-4-imidazolecarboxamide + Diphosphate <=> 5-Amino-4-imidazolecarboxyamide + 5-Phospho-alpha-D-ribose 1-diphosphate (R04378, EC 2.4.2.7). Catalysed by adenine phosphoribosyltransferase: PO771_04135.
  Adenine => Hypoxanthine. Adenine + H2O <=> Hypoxanthine + Ammonia (R01244, EC 3.5.4.2). Catalysed by adenine deaminase: ade (PO771_13615).
  Hypoxanthine => IMP. IMP + Diphosphate <=> Hypoxanthine + 5-Phospho-alpha-D-ribose 1-diphosphate (R01132, EC 2.4.2.8). Catalysed by hypoxanthine phosphoribosyltransferase: hpt (PO771_18925).
  dADP <=> dATP. ATP + dADP <=> ADP + dATP (R01137, EC 2.7.4.6). Catalysed by nucleoside-diphosphate kinase: ndk.
  dAMP <=> Deoxyadenosine. dAMP + H2O <=> Deoxyadenosine + Orthophosphate (R02088, EC 3.1.3.5). Catalysed by 5'/3'-nucleotidase: surE.
  AMP <=> Adenine. AMP + Diphosphate <=> Adenine + 5-Phospho-alpha-D-ribose 1-diphosphate (R00190, EC 2.4.2.7). Catalysed by adenine phosphoribosyltransferase: PO771_04135.
  Adenosine <=> Adenine. Adenosine + Orthophosphate <=> Adenine + alpha-D-Ribose 1-phosphate (R01561, EC 2.4.2.1). Catalysed by purine-nucleoside/S-methyl-5'-thioadenosine phosphorylase / adenosine deaminase: pgeF.
  Xanthine => Xanthosine 5'-phosphate. Xanthosine 5'-phosphate + Diphosphate <=> Xanthine + 5-Phospho-alpha-D-ribose 1-diphosphate (R02142, EC 2.4.2.8). Catalysed by hypoxanthine phosphoribosyltransferase: hpt.
  Xanthosine 5'-phosphate => Xanthosine. Xanthosine 5'-phosphate + H2O <=> Xanthosine + Orthophosphate (R02719, EC 3.1.3.5). Catalysed by 5'/3'-nucleotidase: surE.
  Guanine => GMP. GMP + Diphosphate <=> Guanine + 5-Phospho-alpha-D-ribose 1-diphosphate (R01229, EC 2.4.2.8). Catalysed by hypoxanthine phosphoribosyltransferase: hpt.
  dGDP <=> dGTP. ATP + dGDP <=> ADP + dGTP (R01857, EC 2.7.4.6). Catalysed by nucleoside-diphosphate kinase: ndk.
  dGMP <=> Deoxyguanosine. dGMP + H2O <=> Deoxyguanosine + Orthophosphate (R01968, EC 3.1.3.5). Catalysed by 5'/3'-nucleotidase: surE.
  N6-Succino-2-amino-2'-deoxyadenylate => dZMP. N6-Succino-2-amino-2'-deoxyadenylate <=> dZMP + Fumarate (R12851, EC 4.3.2.2). Catalysed by adenylosuccinate lyase: purB.
  dZDP => dZTP. dZDP + ATP <=> dZTP + ADP (R12853, EC 2.7.4.6). Catalysed by nucleoside-diphosphate kinase: ndk.
  IDP <=> ITP. ATP + IDP <=> ADP + ITP (R00722, EC 2.7.4.6). Catalysed by nucleoside-diphosphate kinase: ndk.
  alpha-D-Ribose 1-phosphate <=> D-Ribose 5-phosphate (R01057, EC 5.4.2.2, 5.4.2.7). Catalysed by phosphoglucomutase: PO771_13920; phosphopentomutase: deoB (PO771_13430).
  dIDP <=> dITP. ATP + dIDP <=> ADP + dITP (R03530, EC 2.7.4.6). Catalysed by nucleoside-diphosphate kinase: ndk.
  3'-AMP => Adenosine. 3'-AMP + H2O <=> Adenosine + Orthophosphate (R01562, EC 3.1.3.6). Catalysed by 5'/3'-nucleotidase: surE.
  Guanosine 3'-phosphate => Guanosine. Guanosine 3'-phosphate + H2O <=> Guanosine + Orthophosphate (R02148, EC 3.1.3.6). Catalysed by 5'/3'-nucleotidase: surE.
  Sulfate => Adenylyl sulfate. ATP + Sulfate <=> Diphosphate + Adenylyl sulfate (R00529, EC 2.7.7.4). Catalysed by sulfate adenylyltransferase: sat (PO771_16455).
  Adenylyl sulfate => 3'-Phosphoadenylyl sulfate. ATP + Adenylyl sulfate <=> ADP + 3'-Phosphoadenylyl sulfate (R00509, EC 2.7.1.25). Catalysed by adenylylsulfate kinase: cysC (PO771_16450).

## Modules complete in this genome
  De novo purine biosynthesis, PRPP + glutamine => IMP (M00048)
  Adenine ribonucleotide biosynthesis, IMP => ADP,ATP (M00049)
